AGORA2 Campylobacter troglodytis MIT 05 9149A: Lipopolysaccharide biosynthesis
Organism: Campylobacter troglodytis MIT 05 9149A
30 reactions and 13 genes.

1. 3-deoxy-D-manno-octulosonic-acid 8-phosphate synthease, reversible (KDOPSr), EC 2.5.1.55
   D-Arabinose 5-phosphate + H2O + Phosphoenolpyruvate <-> 3-Deoxy-D-manno-octulosonate 8-phosphate + phosphate  (cytosol)
   Genes: Campylobacter_troglodytis_MIT_05_9149A__.RAST.CDS.1042
   MetaNetX MNXR3176

2. 3-deoxy-manno-octulosonate-8-phosphatase (KDOPP), EC 3.1.3.45
   H2O + 3-Deoxy-D-manno-octulosonate 8-phosphate -> 3-Deoxy-D-manno-2-octulosonate + phosphate  (cytosol)
   Genes: Campylobacter_troglodytis_MIT_05_9149A__.RAST.CDS.1455
   MetaNetX MNXR3175

3. 3-deoxy-manno-octulosonate cytidylyltransferase (KDOCT2), EC 2.7.7.38
   CTP + 3-Deoxy-D-manno-2-octulosonate -> CMP-3-deoxy-D-manno-octulosonate + Diphosphate  (cytosol)
   Genes: Campylobacter_troglodytis_MIT_05_9149A__.RAST.CDS.820
   MetaNetX MNXR69298

4. 3-deoxy-D-manno-octulosonic acid transferase (CDOSKT), EC 2.4.99.13
   CMP-3-deoxy-D-manno-octulosonate + KDO-lipid IV(A) <-> CMP + H+ + KDO(2)-lipid IV(A)  (cytosol)
   MetaNetX MNXR3620

5. Endotoxin Synthesis (lauroyl transferase) (EDTXS1), EC 2.3.1.-
   Dodecanoyl-ACP (n-C12:0ACP) + KDO(2)-lipid IV(A) -> acyl carrier protein + KDO(2)-lipid IV(A) with laurate  (cytosol)
   Genes: Campylobacter_troglodytis_MIT_05_9149A__.RAST.CDS.3047
   MetaNetX MNXR37169

6. Endotoxin Synthesis (myristoyl transferase) (EDTXS2), EC 2.3.1.-
   KDO(2)-lipid IV(A) with laurate + Myristoyl-ACP (n-C14:0ACP) -> acyl carrier protein + KDO(2)-lipid (A)  (cytosol)
   MetaNetX MNXR26675

7. heptosyltransferase I (LPS core synthesis) (HEPT1), EC 2.4.1.-
   ADP-L-glycero-D-manno-heptose + KDO(2)-lipid (A) -> ADP + H+ + heptosyl-kdo2-lipidA  (cytosol)
   Genes: Campylobacter_troglodytis_MIT_05_9149A__.RAST.CDS.2713
   MetaNetX MNXR2941

8. heptosyltransferase II (LPS core synthesis) (HEPT2), EC 2.4.1.-
   ADP-L-glycero-D-manno-heptose + heptosyl-kdo2-lipidA -> ADP + H+ + heptosyl-heptosyl-kdo2-lipidA  (cytosol)
   Genes: Campylobacter_troglodytis_MIT_05_9149A__.RAST.CDS.909
   MetaNetX MNXR2942

9. LPS heptose kinase I (LPS core synthesis) (HEPK1), EC 2.7.1.166
   ATP + heptosyl-heptosyl-kdo2-lipidA -> ADP + H+ + phospho-heptosyl-heptosyl-kdo2-lipidA  (cytosol)
   MetaNetX MNXR69227

10. heptosyltransferase III (LPS core synthesis) (HEPT3), EC 2.4.1.-
   ADP-L-glycero-D-manno-heptose + phospho-heptosyl-heptosyl-kdo2-lipidA -> ADP + H+ + heptosyl-phospho-heptosyl-heptosyl-kdo2-lipidA  (cytosol)
   MetaNetX MNXR83108

11. LPS heptose kinase II (LPS core synthesis) (HEPK2), EC 2.7.1.167
   ATP + heptosyl-phospho-heptosyl-heptosyl-kdo2-lipidA -> ADP + H+ + phospho-heptosyl-phospho-heptosyl-heptosyl-kdo2-lipidA  (cytosol)
   MetaNetX MNXR69228

12. 3-deoxy-D-manno-octulosonic acid transferase III (LPS core biosynthesis) (MOAT3C), EC 2.4.99.12
   CMP-3-deoxy-D-manno-octulosonate + phospho-heptosyl-phospho-heptosyl-heptosyl-kdo2-lipidA -> CMP + H+ + kdo-phospho-heptosyl-phospho-heptosyl-heptosyl-kdo2-lipidA  (cytosol)
   MetaNetX MNXR69478

13. rhamnosyltransferase I (LPS core biosynthesis) (RHAT1), EC 2.4.1.-
   dTDP-L-rhamnose + kdo-phospho-heptosyl-phospho-heptosyl-heptosyl-kdo2-lipidA -> dTDP + H+ + inner core oligosaccharide lipid A (E coli)  (cytosol)
   MetaNetX MNXR94267

14. glucosyltransferase I (LPS core synthesis) (GLCTR1), EC 2.4.1.-
   inner core oligosaccharide lipid A (E coli) + UDPglucose -> glucosyl-inner core oligosaccharide lipid A + H+ + UDP  (cytosol)
   MetaNetX MNXR94192

15. galactosyltransferase I (LPS core synthesis) (GALT1), EC 2.4.1.-
   glucosyl-inner core oligosaccharide lipid A + UDPglucose -> galactosyl-glucosyl-inner core oligosaccharide lipid A + H+ + UDP  (cytosol)
   MetaNetX MNXR69104

16. glucosyltransferase II (LPS core synthesis) (GLCTR2), EC 2.4.1.-
   galactosyl-glucosyl-inner core oligosaccharide lipid A + UDPglucose -> glucosyl-galactosyl-glucosyl-inner core oligosaccharide lipid A + H+ + UDP  (cytosol)
   MetaNetX MNXR69158

17. glucosyltransferase III (LPS core synthesis) (GLCTR3), EC 2.4.1.-
   glucosyl-galactosyl-glucosyl-inner core oligosaccharide lipid A + UDPglucose -> glucosyl-glucosyl-galactosyl-glucosyl-inner core oligosaccharide lipid A + H+ + UDP  (cytosol)
   MetaNetX MNXR69159

18. heptosyltransferase IV (LPS core synthesis) (HEPT4), EC 2.4.1.56
   ADP-L-glycero-D-manno-heptose + glucosyl-glucosyl-galactosyl-glucosyl-inner core oligosaccharide lipid A -> ADP + core oligosaccharide lipid A + H+  (cytosol)
   MetaNetX MNXR83109

19. 3-deoxy-D-manno-octulosonic acid transferase (MOAT), EC 2.4.99.12
   CMP-3-deoxy-D-manno-octulosonate + 2,3,23-Tetrakis(beta-hydroxymyristoyl)-D-glucosaminyl-1,6-beta-D-glucosamine 1,4-bisphosphate -> CMP + H+ + KDO-lipid IV(A)  (cytosol)
   MetaNetX MNXR3619

20. sedoheptulose 7-phosphate isomerase (reversible) (S7PIr), EC 5.3.1.-
   Sedoheptulose 7-phosphate <-> D-Glycero-D-manno-heptose 7-phosphate  (cytosol)
   MetaNetX MNXR19002

21. D-glycero-D-manno-heptose 7-phosphate kinase (GMHEPK), EC 2.7.1.167, 2.7.7.70
   ATP + D-Glycero-D-manno-heptose 7-phosphate -> ADP + D-Glycero-D-manno-heptose 1,7-bisphosphate + H+  (cytosol)
   MetaNetX MNXR58824

22. D-glycero-D-manno-heptose 1,7-bisphosphate phosphatase (GMHEPPA), EC 3.1.3.82, 3.1.3.83
   D-Glycero-D-manno-heptose 1,7-bisphosphate + H2O -> D-Glycero-D-manno-heptose 1-phosphate + phosphate  (cytosol)
   Genes: Campylobacter_troglodytis_MIT_05_9149A__.RAST.CDS.1183
   MetaNetX MNXR2786

23. D-glycero-D-manno-hepose 1-phosphate adenyltransferase (GMHEPAT), EC 2.7.1.167, 2.7.7.70
   ATP + D-Glycero-D-manno-heptose 1-phosphate + H+ -> ADP-D-glycero-D-manno-heptose + Diphosphate  (cytosol)
   MetaNetX MNXR74523

24. ADP-D-glycero-D-manno-heptose epimerase (AGMHE), EC 5.1.3.20
   ADP-D-glycero-D-manno-heptose -> ADP-L-glycero-D-manno-heptose  (cytosol)
   Genes: Campylobacter_troglodytis_MIT_05_9149A__.RAST.CDS.1182
   MetaNetX MNXR74422

25. dTDP-4-dehydrorhamnose reductase, reversible (TDPDRRr), EC 1.1.1.133
   dTDP-4-dehydro-6-deoxy-L-mannose(2-) + H+ + NADPH <-> dTDP-L-rhamnose + NADP+  (cytosol)
   Genes: Campylobacter_troglodytis_MIT_05_9149A__.RAST.CDS.1795
   MetaNetX MNXR69950

26. UDP-3-O-acetylglucosamine deacetylase (UHGADA), EC 3.5.1.108
   H2O + UDP-3-O-(3-hydroxytetradecanoyl)-N-acetylglucosamine -> Acetate + UDP-3-O-(3-hydroxytetradecanoyl)-D-glucosamine  (cytosol)
   Genes: Campylobacter_troglodytis_MIT_05_9149A__.RAST.CDS.2800
   MetaNetX MNXR56025

27. UDP-3-O-(3-hydroxymyristoyl)glucosamine acyltransferase (U23GAAT), EC 2.3.1.191
   (R)-3-Hydroxytetradecanoyl-[acyl-carrier protein] + UDP-3-O-(3-hydroxytetradecanoyl)-D-glucosamine -> acyl carrier protein + H+ + UDP-2,3-bis(3-hydroxytetradecanoyl)glucosamine  (cytosol)
   Genes: Campylobacter_troglodytis_MIT_05_9149A__.RAST.CDS.1132
   MetaNetX MNXR38093

28. Lipid A disaccaride synthase (LPADSS), EC 2.4.1.182
   2,3-Bis(3-hydroxytetradecanoyl)-beta-D-glucosaminyl 1-phosphate + UDP-2,3-bis(3-hydroxytetradecanoyl)glucosamine -> H+ + Lipid A Disaccharide + UDP  (cytosol)
   Genes: Campylobacter_troglodytis_MIT_05_9149A__.RAST.CDS.3259
   MetaNetX MNXR55674

29. Tetraacyldisaccharide 4kinase (TDSK), EC 2.7.1.130
   ATP + Lipid A Disaccharide -> ADP + H+ + 2,3,23-Tetrakis(beta-hydroxymyristoyl)-D-glucosaminyl-1,6-beta-D-glucosamine 1,4-bisphosphate  (cytosol)
   Genes: Campylobacter_troglodytis_MIT_05_9149A__.RAST.CDS.818
   MetaNetX MNXR5010

30. UDP-sugar hydrolase (USHD), EC 3.6.1.45
   H2O + UDP-2,3-bis(3-hydroxytetradecanoyl)glucosamine -> 2 H+ + 2,3-Bis(3-hydroxytetradecanoyl)-beta-D-glucosaminyl 1-phosphate + UMP  (cytosol)
   MetaNetX MNXR5314

Genes: Campylobacter_troglodytis_MIT_05_9149A__.RAST.CDS.1182, Campylobacter_troglodytis_MIT_05_9149A__.RAST.CDS.3047, Campylobacter_troglodytis_MIT_05_9149A__.RAST.CDS.1183, Campylobacter_troglodytis_MIT_05_9149A__.RAST.CDS.2713, Campylobacter_troglodytis_MIT_05_9149A__.RAST.CDS.909, Campylobacter_troglodytis_MIT_05_9149A__.RAST.CDS.820, Campylobacter_troglodytis_MIT_05_9149A__.RAST.CDS.1455, Campylobacter_troglodytis_MIT_05_9149A__.RAST.CDS.1042, Campylobacter_troglodytis_MIT_05_9149A__.RAST.CDS.3259, Campylobacter_troglodytis_MIT_05_9149A__.RAST.CDS.1795, Campylobacter_troglodytis_MIT_05_9149A__.RAST.CDS.818, Campylobacter_troglodytis_MIT_05_9149A__.RAST.CDS.1132, Campylobacter_troglodytis_MIT_05_9149A__.RAST.CDS.2800